MapMan bin: Polyamine metabolism > spermidine biosynthesis > thermospermine synthase
Species: Capsicum annuum
Database: MapMan bin assignment (PLAZA 5.0)
Identifier: 8.2.4
Parent bin: Polyamine metabolism > spermidine biosynthesis

Genes assigned to this bin (4):
- CAN.G157.6
- CAN.G157.7
- CAN.G6.35
- CAN.G907.12
